GMP biosynthesis via salvage pathway in Paracoccus alkanivorans

Class: Purine metabolism. Proteins placed by automatic annotation (unreviewed entries).

Sub-pathway: GMP from guanine
Step 1 of 1: hypoxanthine phosphoribosyltransferase (EC 2.4.2.8); xanthine phosphoribosyltransferase (EC 2.4.2.22). Genes: gpt (C9E81_18705, A0A3M0M4Y6)
  IMP + diphosphate = hypoxanthine + 5-phospho-alpha-D-ribose 1-diphosphate [RHEA:17973]
  GMP + diphosphate = guanine + 5-phospho-alpha-D-ribose 1-diphosphate [RHEA:25424]
  XMP + diphosphate = xanthine + 5-phospho-alpha-D-ribose 1-diphosphate [RHEA:10800]
